Pathway: Secondary bile acid biosynthesis - Bradyrhizobium xenonodulans
KEGG pathway bxn00121
Organism: Bradyrhizobium xenonodulans (Prokaryotes > Bacteria > Alphaproteobacteria > Bradyrhizobium)
Genes are placed on KEGG's reference pathway by orthology. The organism may not use every step.
Only part of this genome's gene assignments is listed here.
Class: Metabolism > Lipid metabolism

[Genes]
- I3J27_03165: AMP-binding protein [K15868; EC 6.2.1.7]
